EMBL GEMs Streptococcus caballi DSM 19004: genome-scale metabolic model of Streptococcus caballi DSM 19004
Built automatically with CarveMe from the RefSeq genome (Machado et al. 2018, PMID 30192979).

The model has 1097 reactions, 842 metabolites and 459 genes. Metabolites by compartment: cytosol 607, extracellular space 132, periplasm 103.
The model file names no subsystems; reactions are grouped by the subsystem or pathway that their identifiers have in BiGG, VMH, KEGG or MetaCyc, so a group may be only a fragment of its pathway.

Subsystems (reactions, genes):
- Exchange and demand reactions: 133, 0
- Cell Envelope Biosynthesis: 100, 32
- Glycerophospholipid metabolism: 89, 6
- Nucleotide Salvage Pathway: 88, 39
- Cofactor and Prosthetic Group Biosynthesis: 69, 54
- Alternate Carbon Metabolism: 65, 45
- Transport: 63, 68
- Transport, Inner Membrane: 54, 15
- Transport, Outer Membrane Porin: 27, 1
- Transport, extracellular: 27, 11
- Inorganic Ion Transport and Metabolism: 23, 10
- Purine and Pyrimidine Biosynthesis: 22, 22
- Tyrosine, Tryptophan, and Phenylalanine Metabolism: 20, 20
- Glycolysis / Gluconeogenesis: 18, 25
- Methionine Metabolism: 17, 11
- Arginine and proline metabolism: 15, 13
- Valine, leucine, and isoleucine metabolism: 15, 11
- Reactions with no subsystem: 13, 10
- Threonine and Lysine Metabolism: 13, 12
- Cysteine Metabolism: 12, 9
- Nucleotides and nucleic acids: 11, 4
- Amino acids and related molecules: 11, 8
- Histidine metabolism: 10, 11
- Glycine and Serine Metabolism: 9, 10
- Membrane Metabolism: 9, 0
- Folate Metabolism: 8, 6
- Pentose phosphate pathway: 8, 5
- Transport, Outer Membrane: 7, 1
- Pyruvate metabolism: 7, 6
- Membrane Lipid Metabolism: 6, 4
- Alanine and Aspartate Metabolism: 6, 7
- Carbohydrates and related molecules: 6, 3
- Sterol Biosynthesis: 6, 3
- Aromatic Compound degradation: 5, 1
- Citric Acid Cycle: 5, 4
- NAD Metabolism: 5, 5
- Nucleotide Metabolism: 4, 4
- Murein Recycling: 4, 1
- Pyrimidine metabolism: 4, 3
- Glutamate metabolism: 4, 4
- Methylglyoxal Metabolism: 4, 4
- Starch metabolism: 3, 2
- ATP-driven transport: 3, 8
- Butanoate metabolism: 3, 2
- Oxidative Phosphorylation: 3, 4
- Folate biosynthesis: 3, 3
- Fatty Acid Metabolism: 3, 0
- Murein Biosynthesis: 3, 4
- Anaplerotic Reactions: 3, 4
- Vitamins and Cofactor Biosynthesis: 2, 3
- Starch and sucrose metabolism: 2, 3
- Purine metabolism: 2, 2
- Riboflavin metabolism: 2, 2
- Polyprenyl Metabolism: 2, 1
- Galactose metabolism: 2, 3
- Glyoxylate Metabolism: 2, 1
- Biomass and maintenance functions: 2, 3
- Amino Acid Metabolism: 2, 4
- Gluconeogenesis: 2, 1
- Pentose and glucuronate interconversions: 2, 1
- Glycine, serine, alanine, and threonine metabolism: 2, 1
- Carbohydrate Metabolism: 1, 1
- Pyruvate Met: 1, 1
- Nucleotides: 1, 1
- Purine metabolism (De novo): 1, 2
- Redox Metabolism: 1, 1
- Phenylalanine, tyrosine and tryptophan biosynthesis: 1, 2
- Alternate Carbon and Nitrogen source, Amines and Polyamines Metabolism: 1, 0
- Cellulose Metabolism: 1, 1
- Other Amino Acid Metabolism: 1, 2
- Fatty acid synthesis: 1, 0
- Fructose and mannose metabolism: 1, 1
- Glycogen Metabolism: 1, 1
- Calvin cycle/Pentose phosphate pathway: 1, 1
- Glutathione metabolism: 1, 1
- Central Metabolism: 1, 1
- Wood Ljungadhl Pathway: 1, 0
- Nicotinate and nicotinamide metabolism: 1, 1
- Nitrogen metabolism: 1, 0
- Glycolysis: 1, 0
- TCA cycle: 1, 2
- Propanoate metabolism: 1, 0
- Pyridoxine Metabolism: 1, 0
- Raffinose Metabolism: 1, 2
- Oxidoreduction of electron transfer metabolites: 1, 1
- Phosphate and sulfur: 1, 1
- Lipopolysaccharide biosynthesis: 1, 1
- Tryptophan metabolism: 1, 1

Biomass reaction Biomass reaction: 0.000215957 10-Formyltetrahydrofolate + 0.497466 L-Alanine + 0.000215957 S-Adenosyl-L-methionine + 0.286451 L-Arginine + 0.233442 L-Asparagine + 0.233442 L-Aspartate + 52.4155 ATP + 0.00504062 Calcium + 0.00504062 Chloride + 0.000557809 Coenzyme A + 9.68419e-05 Co2+ + 0.129292 CTP + 0.000686609 Cu2+ + 0.0886878 L-Cysteine + 0.0253397 DATP + 0.0261638 DCTP + 0.0261638 DGTP + 0.0253397 DTTP + 0.000215957 Flavin adenine dinucleotide oxidized + 0.00650293 Fe2+ + 0.00756142 Fe3+ + 0.254849 L-Glutamine + 0.254849 L-Glutamate + 0.59329 Glycine + 0.208303 GTP + 47.0666 H2O + 0.0917461 L-Histidine + 0.281354 L-Isoleucine + 0.189029 Potassium + 0.436303 L-Leucine + 0.332324 L-Lysine + 0.148832 L-Methionine + 0.00840103 Magnesium + 0.000215957 5,10-Methylenetetrahydrofolate + 0.000669178 Mn2+ + 9.68419e-05 Menaquinol 8 + 0.00177318 Nicotinamide adenine dinucleotide + 0.000432883 Nicotinamide adenine dinucleotide phosphate + 0.179414 L-Phenylalanine + 0.214074 L-Proline + 0.000215957 Pyridoxal 5'-phosphate + 0.000215957 Riboflavin + 0.208977 L-Serine + 0.004201 Sulfate + 0.000215957 5,6,7,8-Tetrahydrofolate + 0.000215957 Thiamine diphosphate + 0.245675 L-Threonine + 0.0550478 L-Tryptophan + 0.133541 L-Tyrosine + 0.0968419 Undecaprenyl-diphospho-N-acetylmuramoyl-(N-acetylglucosamine)-L-ala-D-glu-meso-2,6-diaminopimeloyl-D-ala-D-ala + 0.139553 UTP + 0.409798 L-Valine + 0.000330231 Zinc => 52.2462 ADP + 52.2462 H+ + 52.242 Phosphate + 0.749462 Diphosphate